AQP5: predicted functional interactions
Reactome functional interaction network. Organism: Homo sapiens.

- AQP5 has a predicted functional interaction (classifier score) with AQP4 (0.90), AQP6 (0.90), AQP7 (0.93), MIP (0.90).